# Protein translocation > chloroplast > inner envelope TIC translocation system > redox regulon complex

Organism: Selaginella moellendorffii
Source: MapMan bin assignment (PLAZA 5.0)

Protein translocation > chloroplast > inner envelope TIC translocation system > redox regulon complex > component Tic62 (1):
SMO146G0207

Identifier: 23.1.3.5
Parent bin: Protein translocation > chloroplast > inner envelope TIC translocation system
Child terms with annotated genes: Protein translocation > chloroplast > inner envelope TIC translocation system > redox regulon complex > component Tic62 (1)
